# mRNA surveillance pathway - Oryctolagus cuniculus (rabbit)
KEGG pathway ocu03015
Organism: Oryctolagus cuniculus (rabbit) (Eukaryotes > Animals > Mammals > Lagomorpha)
The steps and any description are KEGG's general ones. This genome's genes are matched to them by orthology.
Class: Genetic Information Processing > Translation

The mRNA surveillance pathway is a quality control mechanism that detects and degrades abnormal mRNAs. These pathways include nonsense-mediated mRNA decay (NMD), nonstop mRNA decay (NSD), and no-go decay (NGD). NMD is a mechanism that eliminates mRNAs containing premature translation-termination codons (PTCs). In vertebrates, PTCs trigger efficient NMD when located upstream of an exon junction complex (EJC). Upf3, together with Upf1 and Upf2, may signal the presence of the PTC to the 5'end of the transcript, resulting in decapping and rapid exonucleolytic digestion of the mRNA. In the NSD pathway, which targets mRNAs lacking termination codons, the ribosome is believed to translate through the 3' untranslated region and stall at the end of the poly(A) tail. NSD involves an eRF3-like protein, Ski7p, which is hypothesized to bind the empty A site of the ribosome and recruit the exosome to degrade the mRNA from the 3' end. NGD targets mRNAs with stalls in translation elongation for endonucleolytic cleavage in a process involving the Dom34 and Hbs1 proteins.

Interactions and regulation (reference wiring, genes placed by orthology):
  NCBP1 binds NCBP2 and UPF1.
  NUDT21/100357226 [NUDT21] binds CPSF6/CPSF7.
  CLP1 binds PCF11.
  The complex of FIP1L1 + CPSF3 + CPSF2 + CPSF1 + CPSF4L/CPSF4 binds the complex of WDR33 + WDR82 + PPP1CA/PPP1CB/PPP1CC + SSU72/100337928 [SSU72]/100349788 [SSU72].
  NXF3 group (NXF3, NXF2, NXF1, 100339773 [NXF], 100342837 [NXF], 103351963 [NXF]) binds NXT2/NXT1.
  SYMPK binds the complex of CSTF1 + CSTF2/CSTF2T/100344475 [CSTF2] + CSTF3.
  MSI2/MSI1/DAZAP1 binds PABPC4 group (PABPC4, PABPC1, PABPC5, PABPC1L, PABPC4L, PABPC1L2B, 100340779 [PABPC], 100340865 [PABPC]).
  ETF1/100355899 [ETF1] binds the complex of UPF1 + UPF2 + UPF3B/UPF3A.
  The complex of UPF1 + UPF2 + UPF3B/UPF3A binds GSPT1/GSPT2.
  GSPT1/GSPT2 binds PABPC4 group.
  SMG1 binds PPP2CA group (PPP2CA, PPP2CB, PPP2R1A, PPP2R1B, PPP2R2B, PPP2R2A, PPP2R2C, PPP2R2D, PPP2R3A, PPP2R3B, PPP2R3C, PPP2R5B, PPP2R5C, PPP2R5E, PPP2R5D, PPP2R5A) and SMG7.
  SMG1 activates UPF1 by phosphorylation and binding.
  SMG7 binds SMG5 and UPF1.
  SMG5 binds UPF1.
  PPP2CA group binds SMG5 and SMG6.
  SMG6 binds UPF1.
  HBS1L binds PELO.

Genes:
  GSPT1 (100008618): G1 to S phase transition 1 [K03267]
  PPP2R2B (100009139): protein phosphatase 2 regulatory subunit Bbeta [K04354]
  PPP2R5B (100009215): protein phosphatase 2 regulatory subunit B'beta [K11584]
  PPP2R5C (100009216): protein phosphatase 2 regulatory subunit B'gamma [K11584]
  PPP2CA (100009252): protein phosphatase 2 catalytic subunit alpha [K04382; EC 3.1.3.16]
  PPP1CA (100009298): protein phosphatase 1 catalytic subunit alpha [K06269; EC 3.1.3.16]
  PPP2CB (100009300): protein phosphatase 2 catalytic subunit beta [K04382; EC 3.1.3.16]
  PPP2R5E (100009434): protein phosphatase 2 regulatory subunit B'epsilon [K11584]
  PPP2R5D (100009533): protein phosphatase 2 regulatory subunit B'delta [K11584]
  ETF1 (100009553): eukaryotic translation termination factor 1 [K03265]
  PPP1CB (100009587): protein phosphatase 1 catalytic subunit beta [K06269; EC 3.1.3.16]
  PPP2R2A (100328616): protein phosphatase 2 regulatory subunit Balpha [K04354]
  PPP2R2C (100328617): protein phosphatase 2, regulatory subunit B, gamma [K04354]
  100337928: RNA polymerase II subunit A C-terminal domain phosphatase SSU72-like [K15544; EC 3.1.3.16]
  ACIN1 (100338262): apoptotic chromatin condensation inducer 1 [K12875]
  HBS1L (100338746): HBS1 like translational GTPase [K14416]
  NXF3 (100338777): nuclear RNA export factor 3 [K14284]
  PAPOLA (100338861): poly(A) polymerase alpha [K14376; EC 2.7.7.19]
  CSTF3 (100339047): cleavage stimulation factor subunit 3 [K14408]
  TARDBP (100339629): TAR DNA-binding protein 43 [K23600]
  DDX19A (100339723): DEAD-box helicase 19A [K18655; EC 5.6.2.7]
  PNN (100339760): pinin, desmosome associated protein [K13114]
  100339773: nuclear RNA export factor 2 [K14284]
  SMG7 (100339791): SMG7, nonsense mediated mRNA decay factor [K14409]
  NCBP2 (100339832): nuclear cap binding protein subunit 2 [K12883]
  NXT2 (100339936): nuclear transport factor 2 like export factor 2 [K14285]
  RNGTT (100340242): RNA guanylyltransferase and 5'-phosphatase [K13917; EC 2.7.7.50, 3.6.1.74]
  100340393: ATP-dependent RNA helicase DDX19B [K18655; EC 5.6.2.7]
  NXF2 (100340535): nuclear RNA export factor 2 [K14284]
  RNMT (100340576): RNA guanine-7 methyltransferase [K00565; EC 2.1.1.56]
  CPSF6 (100340648): cleavage and polyadenylation specific factor 6 [K14398]
  100340779: polyadenylate-binding protein [K13126]
  PABPC4 (100340846): poly(A) binding protein cytoplasmic 4 [K13126]
  100340865: polyadenylate-binding protein [K13126]
  FIP1L1 (100341056): factor interacting with PAPOLA and CPSF1 [K14405]
  SMG5 (100341361): SMG5, nonsense mediated mRNA decay factor [K11125]
  UPF3B (100341564): UPF3 regulator of nonsense transcripts homolog [K14328]
  CPSF4L (100342324): cleavage and polyadenylation specific factor 4 like [K14404]
  CSTF2 (100342333): cleavage stimulation factor subunit 2 [K14407]
  PABPC1 (100342434): poly(A) binding protein cytoplasmic 1 [K13126]
  PYM1 (100342436): PYM homolog 1, exon junction complex associated factor [K14294]
  NUDT21 (100342787): nudix hydrolase 21 [K14397]
  100342837: nuclear RNA export factor 2 [K14284]
  SRRM1 (100342974): serine and arginine repetitive matrix 1 [K13171]
  MSI2 (100342991): musashi RNA binding protein 2 [K14411]
  100344475: cleavage stimulation factor subunit 2 tau variant-like [K14407]
  PELO (100344574): pelota homolog (Drosophila) [K06965]
  MAGOHB (100344696): mago homolog B, exon junction complex core component [K12877]
  PAPOLG (100344714): poly(A) polymerase gamma [K14376; EC 2.7.7.19]
  RNPS1 (100344881): RNA binding protein with serine rich domain 1 [K14325]
  PABPN1 (100345355): poly(A) binding protein nuclear 1 [K14396]
  CPSF4 (100346062): cleavage and polyadenylation specific factor 4 [K14404]
  WDR82 (100346627): WD repeat domain 82 [K14962]
  CPSF2 (100346821): cleavage and polyadenylation specific factor 2 [K14402]
  PPP2R5A (100346997): protein phosphatase 2 regulatory subunit B'alpha [K11584]
  PCF11 (100347292): PCF11 cleavage and polyadenylation factor subunit [K14400]
  NXF1 (100347351): nuclear RNA export factor 1 [K14284]
  SYMPK (100348044): symplekin [K06100]
  PPP2R2D (100348286): serine/threonine-protein phosphatase 2A 55 kDa regulatory subunit [K04354]
  DDX39B (100349333): DExD-box helicase 39B [K12812; EC 5.6.2.7]
  CSTF1 (100349354): cleavage stimulation factor subunit 1 [K14406]
  100349788: RNA polymerase II subunit A C-terminal domain phosphatase SSU72-like [K15544; EC 3.1.3.16]
  CLP1 (100350312): cleavage and polyadenylation factor I subunit 1 [K14399; EC 2.7.1.78]
  PABPC5 (100350595): poly(A) binding protein cytoplasmic 5 [K13126]
  PABPC1L (100351201): poly(A) binding protein cytoplasmic 1 like [K13126]
  GLE1 (100351460): GLE1, RNA export mediator [K18723]
  NXT1 (100351903): nuclear transport factor 2 like export factor 1 [K14285]
  FUS (100352362): FUS RNA binding protein [K13098]
  PAPOLB (100352625): poly(A) polymerase beta [K14376; EC 2.7.7.19]
  MSI1 (100352797): musashi RNA binding protein 1 [K14411]
  PPP1CC (100353054): protein phosphatase 1 catalytic subunit gamma [K06269; EC 3.1.3.16]
  PABPC4L (100353191): poly(A) binding protein cytoplasmic 4 like [K13126]
  100353425: serine/arginine repetitive matrix protein 1 [K13171]
  PPP2R3A (100353545): protein phosphatase 2 regulatory subunit B''alpha [K11583]
  CPSF7 (100353973): cleavage and polyadenylation specific factor 7 [K14398]
  UPF2 (100354055): UPF2 regulator of nonsense transcripts homolog (yeast) [K14327]
  CPSF3 (100354833): cleavage and polyadenylation specific factor 3 [K14403; EC 3.1.27.-]
  MAGOH (100354873): mago homolog, exon junction complex core component [K12877]
  SMG1 (100354937): SMG1, nonsense mediated mRNA decay associated PI3K related kinase [K08873; EC 2.7.11.1]
  PPP2R1A (100355092): protein phosphatase 2 scaffold subunit Aalpha [K03456]
  PPP2R3B (100355159): protein phosphatase 2 regulatory subunit B''beta [K11583]
  GSPT2 (100355660): G1 to S phase transition 2 [K03267]
  PPP2R1B (100355758): protein phosphatase 2 scaffold subunit Abeta [K03456]
  SMG6 (100355820): SMG6, nonsense mediated mRNA decay factor [K11124; EC 3.1.-.-]
  100355899: peptide chain release factor subunit 1 [K03265]
  WDR33 (100356036): WD repeat domain 33 [K15542]
  SAP18 (100356364): Sin3A associated protein 18 [K14324]
  PABPC1L2B (100356494): poly(A) binding protein cytoplasmic 1 like 2B [K13126]
  PPP2R3C (100356580): protein phosphatase 2 regulatory subunit B''gamma [K11583]
  RBM8A (100356723): RNA binding motif protein 8A [K12876]
  100357226: cleavage and polyadenylation specificity factor subunit 5 [K14397]
  CSTF2T (100357418): cleavage stimulation factor subunit 2 tau variant [K14407]
  NCBP1 (100357449): nuclear cap binding protein subunit 1 [K12882]
  CASC3 (100358381): cancer susceptibility candidate 3 [K14323]
  UPF3A (103346328): UPF3 regulator of nonsense transcripts homolog [K14328]
  SSU72 (103346471): SSU72 homolog, RNA polymerase II CTD phosphatase [K15544; EC 3.1.3.16]
  103351963: nuclear RNA export factor 2 [K14284]
  UPF1 (127482716): regulator of nonsense transcripts 1 isoform X1 [K14326; EC 5.6.2.5, 5.6.2.3]
  CPSF1 (127485576): cleavage and polyadenylation specificity factor subunit 1 [K14401]
  DAZAP1 (127485675): RNA-binding protein Musashi [K14411]
  EIF4A3 (127486475): eukaryotic initiation factor 4A-III [K13025; EC 5.6.2.7]
  127487071: serine/arginine repetitive matrix protein 1 [K13171]
  PYM1 (127487401): partner of Y14 and mago [K14294]
  127488515: polyadenylate-binding protein 2 [K14396]
  127489291: protein mago nashi [K12877]

Related pathways:
  Nucleocytoplasmic transport; RNA degradation; Spliceosome

References:
  Maquat LE. Nonsense-mediated mRNA decay: splicing, translation and mRNP dynamics. Nat Rev Mol Cell Biol 5:89-99 (2004) doi:10.1038/nrm1310
  Amrani N et al. Early nonsense: mRNA decay solves a translational problem. Nat Rev Mol Cell Biol 7:415-25 (2006) doi:10.1038/nrm1942
  Eulalio A et al. P bodies: at the crossroads of post-transcriptional pathways. Nat Rev Mol Cell Biol 8:9-22 (2007) doi:10.1038/nrm2080
  Mandel CR et al. Protein factors in pre-mRNA 3'-end processing. Cell Mol Life Sci 65:1099-122 (2008) doi:10.1007/s00018-007-7474-3
  Clement SL and Lykke-Andersen J. No mercy for messages that mess with the ribosome. Nat Struct Mol Biol 13:299-301 (2006) doi:10.1038/nsmb0406-299
